# Solute transport > carrier-mediated transport > CPA superfamily > CPA-2 family > proton:monovalent cation antiporter (CHX)

Organism: Sequoiadendron giganteum
Source: MapMan bin assignment (PLAZA 5.0)

Genes assigned to this bin (9):
SEGI_09651, SEGI_20684, SEGI_05639, SEGI_37428, SEGI_39233, SEGI_36065, SEGI_32547, SEGI_10412, SEGI_32391

Identifier: 24.2.8.2.1
Parent bin: Solute transport > carrier-mediated transport > CPA superfamily > CPA-2 family
